Teichoic acid biosynthesis - Clostridium tetani 12124569
KEGG pathway ctet00552
Organism: Clostridium tetani 12124569 (Prokaryotes > Bacteria > Clostridia > Clostridium)
Derived from the reference map by orthology, which does not show that the pathway is active here.
Class: Metabolism > Glycan biosynthesis and metabolism

Teichoic acids (TAs) are a class of cell surface glycopolymers found in the cell wall of Gram-positive bacteria. They are anionic polymers consisting of glycerol phosphate (GroP) or ribitol phosphate (RboP) repeat units linked by phosphodiester bonds. There are two types of teichoic acids: wall teichoic acid (WTA), which is attached to peptidoglycan by a disaccharide linkage unit, and lipoteichoic acid (LTA), which is attached to the plasma membrane by the Glc-DAG anchor. The repat units of both WTA and LTA may further be modified by glycosyl residues and/or D-alanine esters, generating structural variations.

## Reactions
- di-trans,poly-cis-Undecaprenyl diphosphate => di-trans,poly-cis-Undecaprenyl phosphate. di-trans,poly-cis-Undecaprenyl diphosphate + H2O <=> di-trans,poly-cis-Undecaprenyl phosphate + Orthophosphate (R05627, EC 3.6.1.27). Catalysed by undecaprenyl-diphosphatase: uppP (BN906_00566).
- UDP-N-acetyl-D-glucosamine + di-trans,poly-cis-Undecaprenyl phosphate => N-Acetyl-alpha-D-glucosaminyl-diphospho-ditrans,octacis-undecaprenol. UDP-N-acetyl-D-glucosamine + di-trans,poly-cis-Undecaprenyl phosphate <=> N-Acetyl-alpha-D-glucosaminyl-diphospho-ditrans,octacis-undecaprenol + UMP (R12859, EC 2.7.8.33). Catalysed by UDP-GlcNAc:undecaprenyl-phosphate/decaprenyl-phosphate GlcNAc-1-phosphate transferase: BN906_00323.
- N-Acetyl-alpha-D-glucosaminyl-diphospho-ditrans,octacis-undecaprenol + UDP-N-acetyl-D-mannosamine => N-Acetyl-beta-D-mannosaminyl-(1->4)-N-acetyl-alpha-D-glucosaminyl-diphospho-ditrans,octacis-undecaprenol. UDP-N-acetyl-D-mannosamine + N-Acetyl-alpha-D-glucosaminyl-diphospho-ditrans,octacis-undecaprenol <=> N-Acetyl-beta-D-mannosaminyl-(1->4)-N-acetyl-alpha-D-glucosaminyl-diphospho-ditrans,octacis-undecaprenol + UDP (R06129, EC 2.4.1.187). Catalysed by N-acetylglucosaminyldiphosphoundecaprenol N-acetyl-beta-D-mannosaminyltransferase: BN906_02453.
- UDP-D-glucose + 1,2-Diacyl-sn-glycerol => beta-Glc-DAG. UDP-D-glucose + 1,2-Diacyl-sn-glycerol <=> UDP + beta-Glc-DAG (R12898, EC 2.4.1.315). Catalysed by processive 1,2-diacylglycerol beta-glucosyltransferase: BN906_00302.
- UDP-D-glucose + beta-Glc-DAG => Glc2-DAG. UDP-D-glucose + beta-Glc-DAG <=> UDP + Glc2-DAG (R12899, EC 2.4.1.315). Catalysed by processive 1,2-diacylglycerol beta-glucosyltransferase: BN906_00302.
- Phosphatidylglycerol + Glc2-DAG => GroP-Glc2DAG. Phosphatidylglycerol + Glc2-DAG <=> 1,2-Diacyl-sn-glycerol + GroP-Glc2DAG (R12900, EC 2.7.8.20). Catalysed by lipoteichoic acid synthase: BN906_00560, BN906_01091, BN906_02139.
- Phosphatidylglycerol + GroP-Glc2DAG => Polyglycerolphosphate lipoteichoic acid. n Phosphatidylglycerol + GroP-Glc2DAG <=> n 1,2-Diacyl-sn-glycerol + Polyglycerolphosphate lipoteichoic acid (R12901). Catalysed by lipoteichoic acid synthase: BN906_00560, BN906_01091, BN906_02139.
- Phosphatidylglycerol + GroP-Gal-Glc-DAG => Polyglycerolphosphate lipoteichoic acid. n Phosphatidylglycerol + GroP-Gal-Glc-DAG <=> n 1,2-Diacyl-sn-glycerol + Polyglycerolphosphate lipoteichoic acid (R12813). Catalysed by lipoteichoic acid synthase: BN906_00560, BN906_01091, BN906_02139.

## Other genes on the map
- lytR (BN906_02250): membrane-bound protein lytR [K01005; EC 2.7.8.-]
